L-leucine biosynthesis in Pseudoxanthomonas wuyuanensis

Class: Amino-acid biosynthesis. Proteins placed by automatic annotation (unreviewed entries).

Sub-pathway: L-leucine from 3-methyl-2-oxobutanoate
Step 1 of 4: 2-isopropylmalate synthase (EC 2.3.3.13). Genes: leuA (SAMN06296416_103147, A0A286D6D4)
  3-methyl-2-oxobutanoate + acetyl-CoA + H2O = (2S)-2-isopropylmalate + CoA + H(+) [RHEA:21524]
Step 2 of 4: 3-isopropylmalate dehydratase (EC 4.2.1.33). Genes: SAMN06296416_103145 (A0A286D6D2), leuC (SAMN06296416_103146, A0A286D6F9)
  (2R,3S)-3-isopropylmalate = (2S)-2-isopropylmalate [RHEA:32287]
Step 3 of 4: 3-isopropylmalate dehydrogenase (EC 1.1.1.85). Genes: leuB (SAMN06296416_103144, A0A286D6D5)
  (2R,3S)-3-isopropylmalate + NAD(+) = 4-methyl-2-oxopentanoate + CO2 + NADH [RHEA:32271]
Step 4 of 4: branched-chain-amino-acid transaminase (EC 2.6.1.42). Genes: ilvE (SAMN06296416_102365, A0A286D3W3)
  L-valine + 2-oxoglutarate = 3-methyl-2-oxobutanoate + L-glutamate [RHEA:24813]
  L-leucine + 2-oxoglutarate = 4-methyl-2-oxopentanoate + L-glutamate [RHEA:18321]
  L-isoleucine + 2-oxoglutarate = (S)-3-methyl-2-oxopentanoate + L-glutamate [RHEA:24801]
